A KEGG organism pathway
Organism: Ensifer canadensis (Prokaryotes > Bacteria > Alphaproteobacteria > Ensifer)
Genes are placed on KEGG's reference pathway by orthology. The organism may not use every step.

[Reactions]
* L-Methionine => S-Adenosyl-L-methionine. Orthophosphate + Diphosphate + S-Adenosyl-L-methionine <=> ATP + L-Methionine + H2O (R00177, EC 2.5.1.6). Catalysed by S-adenosylmethionine synthetase: metK (J3R84_00255).
* cis-beta-D-Glucosyl-2-hydroxycinnamate => cis-2-Hydroxycinnamate. cis-beta-D-Glucosyl-2-hydroxycinnamate + H2O <=> cis-2-Hydroxycinnamate + D-Glucose (R04998, EC 3.2.1.21). Catalysed by beta-glucosidase: J3R84_15575.
* 3-Dehydroshikimate => 3,5-Dehydroshikimate. 3-Dehydroshikimate + NADP+ <=> 3,5-Dehydroshikimate + NADPH + H+ (R12885, EC 1.1.1.25). Catalysed by shikimate dehydrogenase: J3R84_17705.

The pathway described above: Biosynthesis of various plant secondary metabolites - Ensifer canadensis
KEGG pathway ecaa00999
Class: Metabolism > Biosynthesis of other secondary metabolites
